Organism: Corchorus capsularis
Source: CcapsularisCyc enzyme list, placed on PMN pathways by enzyme name (computationally predicted pathway/genome database)

Reactions in order:
1. L-glutamate + glyoxylate <=> 2-oxoglutarate + glycine (EC 2.6.1.4)
   enzyme: glycine transaminase, encoded by CCACVL1_14491, CCACVL1_29885
2. glyoxylate + L-serine <=> glycine + hydroxypyruvate (EC 2.6.1.45)
   enzyme: serine-glyoxylate aminotransferase, encoded by CCACVL1_29885
3. L-threonine <=> glycine + acetaldehyde (EC 4.1.2.48, 4.1.2.5)
   enzyme: threonine aldolase, encoded by CCACVL1_17956
4. L-serine + a tetrahydrofolate <=> glycine + a 5,10-methylenetetrahydrofolate + H2O (EC 2.1.2.1)
   enzyme: 5,10-methylenetetrahydrofolate:glycine hydroxymethyltransferase, encoded by CCACVL1_30217, CCACVL1_26627, CCACVL1_04870, CCACVL1_01614, CCACVL1_05274, CCACVL1_16883

Genes (9): CCACVL1_14491, CCACVL1_29885, CCACVL1_17956, CCACVL1_30217, CCACVL1_26627, CCACVL1_04870, CCACVL1_01614, CCACVL1_05274, CCACVL1_16883

This is the pathway glycine biosynthesis

Identifier: GLYSYN2-PWY
Pathway class: Glycine Biosynthesis
Linked pathways: L-threonine -> L-threonine biosynthesis; L-serine -> L-serine biosynthesis I
Evidence in the reference record: computational

Summary (from the reference record of this pathway):
In plants, glycine can be generated from at least three routes. One involves serine hydroxymethyltransferase. Serine hydroxymethyltransferase catalyzes a reversible reaction, the interconversion of serine and glycine. The reaction equilibrium slightly favors glycine production. In leaves, during photorespiration when the high concentration of glycine is produced, the reaction is driven towards serine biosynthesis. In roots and other non-photorespiratory tissues, the enzyme more likely contributes to glycine biosynthesis. The Arabidopsis genome has at least five predicted serine hydroxymethyltransferase genes. Two of them have mitochondrial targeting signals, and the other three don't have any organelle targeting signals and probably cytosolic[PMID 10806255]. However, their molecular functions and in vivo roles remain to be characterized. Another route of glycine biosynthesis is via threonine aldolase, which converts threonine to glycine and acetaldehyde. There are two genes in Arabidopsis encoding functional threonine aldolase. Knock-out mutants of THA1 have a 50-fold buildup of threonine and a 50% decrease of glycine content in seedlings. Knock-out mutants of THA2 is lethal. The THA2 mutant can be rescued by overproduction of threonine deaminase, another route of threonine degradation, indicating that over-accumulation of threonine rather than the decrease of glycine causes the lethal phenotype. It also indicates that glycine production via the threonine aldolase route is not essential in Arabidopsis[PMID 17172352]. Glycine can also be produced from glyoxylate by glyoxylate aminotransferase. There are at least two distinct types of glyoxylate aminotransferase activities in plants. One has primarily serine:glyoxylate aminotransferase activity, the other exhibits primarily glutamate:glyoxylate aminotransferase activity. In Arabidopsis, a single gene, AGT1, encodes the former enzyme, whereas two genes AOAT1 (GGAT1) and AOAT2 (GGAT2) are responsible for the later enzyme activity. Mutations of AGT1 or AOAT1 indicate that both genes are important for photorespiration in the peroxisome[PMID 11309139, 12631323].
